Organism: Aspergillus vadensis CBS 113365. Proteins placed by automatic annotation (unreviewed entries).

Member: pyridoxal 5'-phosphate synthase (glutamine hydrolyzing) (EC 4.3.3.6). Genes: BO88DRAFT_389871 (A0A319B9P1)
  aldehydo-D-ribose 5-phosphate + D-glyceraldehyde 3-phosphate + L-glutamine = pyridoxal 5'-phosphate + L-glutamate + phosphate + 3 H2O + H(+) [RHEA:31507]

Pathway: pyridoxal 5'-phosphate biosynthesis (cofactor biosynthesis) in Aspergillus vadensis CBS 113365.
